Histidine metabolism - Pseudomonas alvandae SWRI17
KEGG pathway palv00340
Organism: Pseudomonas alvandae SWRI17 (Prokaryotes > Bacteria > other Gammaproteobacteria > Pseudomonas)
Derived from the reference map by orthology, which does not show that the pathway is active here.
Class: Metabolism > Amino acid metabolism

[Histidine biosynthesis, PRPP => histidine (module M00026, complete in this genome)]
1) 5-Phospho-alpha-D-ribose 1-diphosphate <=> 1-(5-Phospho-D-ribosyl)-ATP. 1-(5-Phospho-D-ribosyl)-ATP + Diphosphate <=> ATP + 5-Phospho-alpha-D-ribose 1-diphosphate (R01071, EC 2.4.2.17). Catalysed by ATP phosphoribosyltransferase: KSS97_05535; ATP phosphoribosyltransferase regulatory subunit: KSS97_03840.
2) 1-(5-Phospho-D-ribosyl)-ATP => Phosphoribosyl-AMP. 1-(5-Phospho-D-ribosyl)-ATP + H2O <=> Phosphoribosyl-AMP + Diphosphate (R04035, EC 3.6.1.31). Catalysed by phosphoribosyl-ATP pyrophosphohydrolase: KSS97_03040.
3) Phosphoribosyl-AMP => 5-(5-Phospho-D-ribosylaminoformimino)-1-(5-phosphoribosyl)-imidazole-4-carboxamide. Phosphoribosyl-AMP + H2O <=> 5-(5-Phospho-D-ribosylaminoformimino)-1-(5-phosphoribosyl)-imidazole-4-carboxamide (R04037, EC 3.5.4.19). Catalysed by phosphoribosyl-AMP cyclohydrolase: hisI (KSS97_03045).
4) 5-(5-Phospho-D-ribosylaminoformimino)-1-(5-phosphoribosyl)-imidazole-4-carboxamide <=> N-(5'-Phospho-D-1'-ribulosylformimino)-5-amino-1-(5''-phospho-D-ribosyl)-4-imidazolecarboxamide (R04640, EC 5.3.1.16). Catalysed by phosphoribosylformimino-5-aminoimidazole carboxamide ribotide isomerase: hisA (KSS97_02760).
5) N-(5'-Phospho-D-1'-ribulosylformimino)-5-amino-1-(5''-phospho-D-ribosyl)-4-imidazolecarboxamide => D-erythro-1-(Imidazol-4-yl)glycerol 3-phosphate. N-(5'-Phospho-D-1'-ribulosylformimino)-5-amino-1-(5''-phospho-D-ribosyl)-4-imidazolecarboxamide + L-Glutamine <=> D-erythro-1-(Imidazol-4-yl)glycerol 3-phosphate + 1-(5'-Phosphoribosyl)-5-amino-4-imidazolecarboxamide + L-Glutamate (R04558, EC 4.3.2.10). Catalysed by imidazole glycerol-phosphate synthase subunit HisF: hisF (KSS97_02765); imidazole glycerol-phosphate synthase subunit HisH: hisH (KSS97_02750).
6) D-erythro-1-(Imidazol-4-yl)glycerol 3-phosphate => 3-(Imidazol-4-yl)-2-oxopropyl phosphate. D-erythro-1-(Imidazol-4-yl)glycerol 3-phosphate <=> 3-(Imidazol-4-yl)-2-oxopropyl phosphate + H2O (R03457, EC 4.2.1.19). Catalysed by imidazoleglycerol-phosphate dehydratase: hisB (KSS97_02745).
7) 3-(Imidazol-4-yl)-2-oxopropyl phosphate <=> L-Histidinol phosphate. L-Histidinol phosphate + 2-Oxoglutarate <=> 3-(Imidazol-4-yl)-2-oxopropyl phosphate + L-Glutamate (R03243, EC 2.6.1.9). Catalysed by histidinol-phosphate aminotransferase: hisC (KSS97_05545), hisC (KSS97_20745).
8) L-Histidinol phosphate => L-Histidinol. Reaction R03013. No gene is listed for this step.
9) L-Histidinol => L-Histidinal. L-Histidinol + NAD+ <=> L-Histidinal + NADH + H+ (R03012, EC 1.1.1.23). Catalysed by histidinol dehydrogenase: hisD (KSS97_05540).
10) L-Histidinal => L-Histidine. L-Histidinal + H2O + NAD+ <=> L-Histidine + NADH + H+ (R01163, EC 1.1.1.23). Catalysed by histidinol dehydrogenase: hisD.

[Histidine degradation, histidine => N-formiminoglutamate => glutamate (module M00045, complete in this genome)]
1) L-Histidine => Urocanate. L-Histidine <=> Urocanate + Ammonia (R01168, EC 4.3.1.3). Catalysed by histidine ammonia-lyase: hutH (KSS97_02945), hutH (KSS97_02950), KSS97_03330.
2) Urocanate => 4-Imidazolone-5-propanoate. 4-Imidazolone-5-propanoate <=> Urocanate + H2O (R02914, EC 4.2.1.49). Catalysed by urocanate hydratase: hutU (KSS97_02920).
3) 4-Imidazolone-5-propanoate => N-Formimino-L-glutamate. 4-Imidazolone-5-propanoate + H2O <=> N-Formimino-L-glutamate (R02288, EC 3.5.2.7). Catalysed by imidazolonepropionase: hutI (KSS97_02955).
4) N-Formimino-L-glutamate => N-Formyl-L-glutamate. N-Formimino-L-glutamate + H2O <=> N-Formyl-L-glutamate + Ammonia (R02286, EC 3.5.3.13). Catalysed by formimidoylglutamate deiminase: KSS97_02905.
5) N-Formyl-L-glutamate => L-Glutamate. N-Formyl-L-glutamate + H2O <=> Formate + L-Glutamate (R00525, EC 3.5.1.68). Catalysed by N-formylglutamate deformylase: hutG (KSS97_02960).

[Further reactions]
- Imidazole-4-acetaldehyde => Imidazole-4-acetate. Imidazole-4-acetaldehyde + NAD+ + H2O <=> Imidazole-4-acetate + NADH + H+ (R04065, EC 1.2.1.3). Catalysed by aldehyde dehydrogenase (NAD+): KSS97_16760, KSS97_18565.
- N-Methylhistamine => Methylimidazole acetaldehyde. N-Methylhistamine + H2O + Oxygen <=> Methylimidazole acetaldehyde + Ammonia + Hydrogen peroxide (R04674, EC 1.4.3.4). Catalysed by monoamine oxidase: KSS97_27155.

[Compounds on the reference map, across all species]
L-Glutamate; 2-Oxoglutarate; L-Aspartate; 5-Phospho-alpha-D-ribose 1-diphosphate; L-Histidine; Carnosine; Histamine; N-Formimino-L-glutamate; Urocanate; L-Histidinol; N-Formyl-L-aspartate; N-Formyl-L-glutamate; L-Histidinol phosphate; N(pi)-Methyl-L-histidine; beta-Alanyl-N(pi)-methyl-L-histidine; 3-(Imidazol-4-yl)-2-oxopropyl phosphate; L-Histidinal; 1-(5-Phospho-D-ribosyl)-ATP; Phosphoribosyl-AMP; Imidazole-4-acetate; Imidazol-5-yl-pyruvate; N-Formimino-L-aspartate; 4-Imidazolone-5-propanoate; 1-(5-Phosphoribosyl)imidazole-4-acetate; D-erythro-1-(Imidazol-4-yl)glycerol 3-phosphate; 1-(5'-Phosphoribosyl)-5-amino-4-imidazolecarboxamide; 5-(5-Phospho-D-ribosylaminoformimino)-1-(5-phosphoribosyl)-imidazole-4-carboxamide; N-(5'-Phospho-D-1'-ribulosylformimino)-5-amino-1-(5''-phospho-D-ribosyl)-4-imidazolecarboxamide; N-Methylhistamine; Imidazole-4-acetaldehyde; (1-Ribosylimidazole)-4-acetate; 4-Imidazolone-5-acetate; 4-(beta-Acetylaminoethyl)imidazole; Hydantoin-5-propionate; Imidazole lactate; Ergothioneine; Thiourocanic acid; 4-Oxoglutaramate; Hercynine; Methylimidazole acetaldehyde; Methylimidazoleacetic acid; N-Carbamyl-L-glutamate; Isoglutamine; Formylisoglutamine; Dihydrourocanate; S-(Hercyn-2-yl)-L-cysteine S-oxide; gamma-L-Glutamyl-S-(hercyn-2-yl)-L-cysteine S-oxide

[Modules complete in this genome]
- Histidine biosynthesis, PRPP => histidine (M00026)
- Histidine degradation, histidine => N-formiminoglutamate => glutamate (M00045)

[Related pathways]
- Pentose phosphate pathway; Purine metabolism; Alanine, aspartate and glutamate metabolism
